Organism: Bacteroides faecichinchillae. Proteins placed by automatic annotation (unreviewed entries).

Member: 3-deoxy-8-phosphooctulonate synthase (EC 2.5.1.55). Genes: SAMN05444349_10842 (A0A1M4XE36)
  D-arabinose 5-phosphate + phosphoenolpyruvate + H2O = 3-deoxy-alpha-D-manno-2-octulosonate-8-phosphate + phosphate [RHEA:14053]

Pathway: lipopolysaccharide biosynthesis (bacterial outer membrane biogenesis) in Bacteroides faecichinchillae.
